Organism: Novosphingobium lindaniclasticum LE124. Proteins placed by automatic annotation (unreviewed entries).

Member: phosphogluconate dehydratase (EC 4.2.1.12). Genes: edd (L284_08430, T0J644)
  6-phospho-D-gluconate = 2-dehydro-3-deoxy-6-phospho-D-gluconate + H2O [RHEA:17277]

Pathway: Entner-Doudoroff pathway (carbohydrate metabolism) in Novosphingobium lindaniclasticum LE124.
